EMBL GEMs Ruegeria marina CGMCC 1 9108: Threonine and Lysine Metabolism
Organism: Ruegeria marina CGMCC 1 9108
14 reactions and 16 genes.
The model file names no subsystems; reactions are grouped by the subsystem or pathway that their identifiers have in BiGG, VMH, KEGG or MetaCyc, so a group may be only a fragment of its pathway.

reaction | equation | compartment | EC | gene rule | PMID
ASPK: Aspartate kinase | L-Aspartate + ATP <-> 4-Phospho-L-aspartate + ADP | cytosol | 2.7.2.4 | WP_093028111.1 or WP_093031042.1 | -
ASAD: Aspartate-semialdehyde dehydrogenase | L-Aspartate 4-semialdehyde + NADP+ + Phosphate <-> 4-Phospho-L-aspartate + H+ + NADPH | cytosol | 1.2.1.11 | WP_093028809.1 | -
ATHRDHr: L-allo-threonine dehydrogenase | L-Allo-threonine + NADP+ <-> L-2-Amino-3-oxobutanoate + H+ + NADPH | cytosol | 1.1.1.381 | WP_093037891.1 | -
HSDy: Homoserine dehydrogenase (NADPH) | L-Homoserine + NADP+ <-> L-Aspartate 4-semialdehyde + H+ + NADPH | cytosol | 1.1.1.3 | WP_093032937.1 | -
DHDPS: Dihydrodipicolinate synthase | L-Aspartate 4-semialdehyde + Pyruvate -> 2,3-Dihydrodipicolinate + H+ + 2 H2O | cytosol | - | WP_093034761.1 | -
DHDPRy: Dihydrodipicolinate reductase (NADPH) | 2,3-Dihydrodipicolinate + H+ + NADPH -> NADP+ + 2,3,4,5-Tetrahydrodipicolinate | cytosol | 1.3.1.26 | WP_093034263.1 | -
THDPS: Tetrahydrodipicolinate succinylase | H2O + Succinyl-CoA + 2,3,4,5-Tetrahydrodipicolinate -> CoA + N-Succinyl-2-L-amino-6-oxoheptanedioate | cytosol | 2.3.1.117 | WP_093028351.1 | -
SDPTA: Succinyldiaminopimelate transaminase | 2-Oxoglutarate + N-Succinyl-LL-2,6-diaminoheptanedioate <-> L-Glutamate + N-Succinyl-2-L-amino-6-oxoheptanedioate | cytosol | 2.6.1.17 | WP_093028621.1 or WP_093029585.1 or WP_093029864.1 | -
HSK: Homoserine kinase | ATP + L-Homoserine -> ADP + H+ + O-Phospho-L-homoserine | cytosol | 2.7.1.39 | - | -
THRS: Threonine synthase | H2O + O-Phospho-L-homoserine -> Phosphate + L-Threonine | cytosol | 4.2.3.1 | WP_093031172.1 | -
SDPDS: Succinyl-diaminopimelate desuccinylase | H2O + N-Succinyl-LL-2,6-diaminoheptanedioate -> LL-2,6-Diaminoheptanedioate + Succinate | cytosol | 3.5.1.18 | WP_093028343.1 | -
DAPE: Diaminopimelate epimerase | LL-2,6-Diaminoheptanedioate <-> Meso-2,6-Diaminoheptanedioate | cytosol | 5.1.1.7 | WP_093035788.1 | -
DAPDC: Diaminopimelate decarboxylase | Meso-2,6-Diaminoheptanedioate + H+ -> CO2 + L-Lysine | cytosol | 4.1.1.20 | WP_093028455.1 | -
LYSDC: Lysine decarboxylase | H+ + L-Lysine -> 1,5-Diaminopentane + CO2 | cytosol | 4.1.1.18 | WP_093038126.1 | -

Genes: WP_093028809.1, WP_093028111.1, WP_093031042.1, WP_093037891.1, WP_093028455.1, WP_093035788.1, WP_093034263.1, WP_093034761.1, WP_093032937.1, WP_093038126.1, WP_093028343.1, WP_093028621.1, WP_093029585.1, WP_093029864.1, WP_093028351.1, WP_093031172.1